Coenzyme A biosynthesis in Jannaschia seohaensis

Class: Cofactor biosynthesis. Proteins placed by automatic annotation (unreviewed entries).

Sub-pathway: CoA from (R)-pantothenate
Step 1 of 5: pantothenate kinase (EC 2.7.1.33). Genes: coaX (BCF38_11652, A0A2Y9B4P7)
  (R)-pantothenate + ATP = (R)-4'-phosphopantothenate + ADP + H(+) [RHEA:16373]
Step 3 of 5: phosphopantothenoylcysteine decarboxylase (EC 4.1.1.36); phosphopantothenate--cysteine ligase (CTP) (EC 6.3.2.5). Genes: coaBC (BCF38_10948, A0A2Y9AY46)
  N-[(R)-4-phosphopantothenoyl]-L-cysteine + H(+) = (R)-4'-phosphopantetheine + CO2 [RHEA:16793]
  (R)-4'-phosphopantothenate + L-cysteine + CTP = N-[(R)-4-phosphopantothenoyl]-L-cysteine + CMP + diphosphate + H(+) [RHEA:19397]
Step 4 of 5: pantetheine-phosphate adenylyltransferase (EC 2.7.7.3). Genes: coaD (BCF38_10528, A0A2Y9AQB2)
  (R)-4'-phosphopantetheine + ATP + H(+) = 3'-dephospho-CoA + diphosphate [RHEA:19801]
Step 5 of 5: dephospho-CoA kinase (EC 2.7.1.24). Genes: coaE (BCF38_101160, A0A2Y9A0Q6)
  3'-dephospho-CoA + ATP = ADP + CoA + H(+) [RHEA:18245]
